Regulon: Aradu.E8B97 targets
Species: Arachis duranensis
Database: PlantRegMap
Method: promoter scan with the factor's binding motif, no further support

Genes with the motif in their promoter (299):
Aradu.00WD1, Aradu.03ZU2, Aradu.05PU7, Aradu.08UMR, Aradu.0CR3J, Aradu.0I1GU, Aradu.0P8B7, Aradu.0Q8J4, Aradu.0V01P, Aradu.0Z7R2, Aradu.10JS7, Aradu.10WDS, Aradu.11E6F, Aradu.125SY, Aradu.14QPB, Aradu.15MGK, Aradu.165HI, Aradu.1P0S4, Aradu.1T529, Aradu.20LNC, Aradu.22J3X, Aradu.22UP8, Aradu.23LDI, Aradu.2EH47, Aradu.2Y43U,
Aradu.2YI9N, Aradu.2Z821, Aradu.31ZWP, Aradu.352UP, Aradu.368CM, Aradu.3E0D8, Aradu.3FF8H, Aradu.3I2QZ, Aradu.3NS4U, Aradu.3P4HV, Aradu.3TT1Y, Aradu.3YW6S, Aradu.459QQ, Aradu.47T7Y, Aradu.4AV08, Aradu.4KT3S, Aradu.4LJ0K, Aradu.4SZ8U, Aradu.4V0GE, Aradu.50TKD, Aradu.50UTF, Aradu.57J98, Aradu.580FR, Aradu.5FM79, Aradu.5U18Y,
Aradu.5Y4HR, Aradu.62JD9, Aradu.65S04, Aradu.6EL9J, Aradu.6F78P, Aradu.6L63R, Aradu.6NU8A, Aradu.6TJ0K, Aradu.6V18I, Aradu.6W73M, Aradu.6X6VZ, Aradu.6Z2TN, Aradu.70WP3, Aradu.71U5F, Aradu.71YTP, Aradu.73YP0, Aradu.746QP, Aradu.7A2RF, Aradu.7HG0U, Aradu.7KU2A, Aradu.7L2FM, Aradu.7Z756, Aradu.7Z7V5, Aradu.81HJM, Aradu.81RLF,
Aradu.81UZ4, Aradu.87LE7, Aradu.88QB9, Aradu.8FJ7C, Aradu.8R77K, Aradu.8T7YV, Aradu.92FHM, Aradu.93UPL, Aradu.95D13, Aradu.95REC, Aradu.97Y2Q, Aradu.98LW2, Aradu.98ZQR, Aradu.9BQ6M, Aradu.9I2RZ, Aradu.A16BS, Aradu.A4D5T, Aradu.A58GQ, Aradu.AA5P6, Aradu.AH9TD, Aradu.AJ40W, Aradu.AN2GI, Aradu.AR7XM, Aradu.B039Q, Aradu.B0W5C,
Aradu.B0Y3C, Aradu.B1ZF5, Aradu.B27Q1, Aradu.B3TXI, Aradu.B3YY0, Aradu.BGS0W, Aradu.BI3D1, Aradu.BVS0P, Aradu.BXI1P, Aradu.C98MB, Aradu.CAE71, Aradu.CCT7G, Aradu.CE9XE, Aradu.CZ163, Aradu.CZ1I1, Aradu.CZI9K, Aradu.D1DYZ, Aradu.D2AEC, Aradu.D2VEF, Aradu.D44N9, Aradu.D7HWB, Aradu.D9UCD, Aradu.DE5X6, Aradu.DRU3R, Aradu.DT0R5,
Aradu.DV6LU, Aradu.DYR9H, Aradu.E1M5Z, Aradu.E2BY6, Aradu.E742J, Aradu.E880U, Aradu.EKY2M, Aradu.ELV3Q, Aradu.EQ6UY, Aradu.EU2WG, Aradu.EXQ60, Aradu.F9361, Aradu.FSW59, Aradu.FXJ3N, Aradu.G2IGS, Aradu.G3AR6, Aradu.G6U2W, Aradu.G957G, Aradu.GFA5N, Aradu.GG5KP, Aradu.GZP3Z, Aradu.HA1TA, Aradu.HBR6D, Aradu.HGT1N, Aradu.HWT05,
Aradu.HY3BB, Aradu.HY7TP, Aradu.I0LXU, Aradu.I0Y06, Aradu.I3W5K, Aradu.I6I4A, Aradu.I7V1B, Aradu.I7YFB, Aradu.II5C0, Aradu.ILR69, Aradu.IME4T, Aradu.IPE1U, Aradu.IV3UN, Aradu.IY9Z4, Aradu.IYG99, Aradu.J0TIR, Aradu.J1AYY, Aradu.J40G5, Aradu.J5980, Aradu.J5RA5, Aradu.J6QCN, Aradu.J743M, Aradu.J7WFZ, Aradu.JA809, Aradu.JCT7W,
Aradu.JS2XW, Aradu.JY8FW, Aradu.K1A13, Aradu.K1AQY, Aradu.K2Q8R, Aradu.K89IC, Aradu.KC1QX, Aradu.KI2YG, Aradu.KK1H3, Aradu.KS3DL, Aradu.KT9V5, Aradu.KW9CN, Aradu.L1U18, Aradu.L2TIE, Aradu.L2XCF, Aradu.L4E7U, Aradu.L4YA3, Aradu.L6ADG, Aradu.L6SL0, Aradu.LB1I3, Aradu.LJ9SA, Aradu.LK8XC, Aradu.LS3H9, Aradu.LVX09, Aradu.M3LPX,
Aradu.M7J07, Aradu.M8FIQ, Aradu.MC6VZ, Aradu.MK4VZ, Aradu.ML4YJ, Aradu.MP9DI, Aradu.MS5Z0, Aradu.MU0PR, Aradu.MW85Q, Aradu.N0F41, Aradu.N19AE, Aradu.N7FJP, Aradu.NE5AQ, Aradu.NVQ3Q, Aradu.NW89D, Aradu.NY5HE, Aradu.P11AK, Aradu.P51HL, Aradu.P58HN, Aradu.P68ES, Aradu.P8XD7, Aradu.PA53P, Aradu.PG18F, Aradu.PHM8Q, Aradu.Q4N93,
Aradu.Q8Q73, Aradu.Q9L40, Aradu.QKP46, Aradu.QT618, Aradu.QU8L1, Aradu.QYL3B, Aradu.R0IMS, Aradu.R5HFH, Aradu.R8WW5, Aradu.RIL48, Aradu.S59W7, Aradu.S5EAJ, Aradu.S9ACZ, Aradu.SD13M, Aradu.T6HPR, Aradu.T7P0Z, Aradu.T8RKE, Aradu.TB51Z, Aradu.TI27P, Aradu.TLD4K, Aradu.TNC7B, Aradu.U4ABC, Aradu.U590Q, Aradu.U6RXK, Aradu.U7IGL,
Aradu.U83FP, Aradu.UEG62, Aradu.UF8RI, Aradu.UL3GV, Aradu.UXG76, Aradu.V39AV, Aradu.V3I9N, Aradu.V5DBD, Aradu.V6A3M, Aradu.V6VEV, Aradu.V72UR, Aradu.VC40C, Aradu.VF5H1, Aradu.VG8PL, Aradu.VMJ3H, Aradu.VRA11, Aradu.VU8BB, Aradu.VW1UV, Aradu.W0B0I, Aradu.W0IFK, Aradu.W8M2C, Aradu.WD6T5, Aradu.WSM08, Aradu.WY2NX, Aradu.WYP7Q,
Aradu.X0GGZ, Aradu.X0HMF, Aradu.X0SMT, Aradu.X690T, Aradu.X6EP2, Aradu.X7VPA, Aradu.X98SB, Aradu.XA4S8, Aradu.XAF73, Aradu.XDE3N, Aradu.XJ1QF, Aradu.XL4I2, Aradu.XQF49, Aradu.Y8ALX, Aradu.YK8B7, Aradu.YP2A1, Aradu.YV5Z0, Aradu.YVF29, Aradu.Z3EUJ, Aradu.Z3QT7, Aradu.Z5PZW, Aradu.Z62R4, Aradu.ZB71N, Aradu.ZJU0I
